GDP-alpha-D-mannose biosynthesis in Dissoconium aciculare CBS 342.82

Class: Nucleotide-sugar biosynthesis. Proteins placed by automatic annotation (unreviewed entries).

Sub-pathway: alpha-D-mannose 1-phosphate from D-fructose 6-phosphate
Step 1 of 2: mannose-6-phosphate isomerase (EC 5.3.1.8). Genes: K489DRAFT_395502 (A0A6J3LZ23), K489DRAFT_210502 (A0A6J3MAP2)
  D-mannose 6-phosphate = D-fructose 6-phosphate [RHEA:12356]
Step 2 of 2: phosphomannomutase (EC 5.4.2.8). Genes: K489DRAFT_369103 (A0A6J3M998)
  alpha-D-mannose 1-phosphate = D-mannose 6-phosphate [RHEA:11140]

Sub-pathway: GDP-alpha-D-mannose from alpha-D-mannose 1-phosphate (GTP route)
Step 1 of 1: mannose-1-phosphate guanylyltransferase (EC 2.7.7.13). Genes: K489DRAFT_244225 (A0A6J3M3J6)
  alpha-D-mannose 1-phosphate + GTP + H(+) = GDP-alpha-D-mannose + diphosphate [RHEA:15229]
